Histidine biosynthesis in Rugamonas DEMB1

Genome GCF_029834475.1 (Betaproteobacteria); 9 of 11 orthologous groups present.

- PrsA, Phosphoribosylpyrophosphate synthetase (COG0462; EC 2.7.6.1): QC826_RS26950 (WP_093390499.1, 316 aa)
  D-ribose 5-phosphate + ATP = 5-phospho-alpha-D-ribose 1-diphosphate + AMP + H(+)
- HisG, ATP phosphoribosyltransferase (COG0040; EC 2.4.2.17): QC826_RS30165 (WP_099414331.1, 226 aa)
  1-(5-phospho-beta-D-ribosyl)-ATP + diphosphate = 5-phospho-alpha-D-ribose 1-diphosphate + ATP
- HisI2, Phosphoribosyl-ATP pyrophosphohydrolase (COG0140; EC 3.6.1.31): QC826_RS30205 (WP_279763713.1, 274 aa)
  1-(5-phospho-beta-D-ribosyl)-ATP + H2O = 1-(5-phospho-beta-D-ribosyl)-5'-AMP + diphosphate + H(+)
- HisI1, Phosphoribosyl-AMP cyclohydrolase (COG0139; EC 3.5.4.19): QC826_RS30205 (WP_279763713.1, 274 aa)
  1-(5-phospho-beta-D-ribosyl)-5'-AMP + H2O = 1-(5-phospho-beta-D-ribosyl)-5-[(5-phospho-beta-D-ribosylamino)methylideneamino]imidazole-4-carboxamide
- HisA, Phosphoribosylformimino-5-aminoimidazole carboxamide ribonucleotide (ProFAR) isomerase (COG0106; EC 5.3.1.16): QC826_RS30195 (WP_279763709.1, 262 aa)
  1-(5-phospho-beta-D-ribosyl)-5-[(5-phospho-beta-D-ribosylamino)methylideneamino]imidazole-4-carboxamide = 5-[(5-phospho-1-deoxy-D-ribulos-1-ylimino)methylamino]-1-(5-phospho-beta-D-ribosyl)imidazole-4-carboxamide
- HisF, Imidazole glycerol-phosphate, synthase subunit (COG0107; EC 4.3.2.10): QC826_RS30200 (WP_199518798.1, 253 aa)
  5-[(5-phospho-1-deoxy-D-ribulos-1-ylimino)methylamino]-1-(5-phospho-beta-D-ribosyl)imidazole-4-carboxamide + L-glutamine = D-erythro-1-(imidazol-4-yl)glycerol 3-phosphate + 5-amino-1-(5-phospho-beta-D-ribosyl)imidazole-4-carboxamide + L-glutamate + H(+)
- HisH, Imidazole glycerol-phosphate synthase, glutamine amidotransferase subunit (COG0118; EC 4.3.2.10): QC826_RS30190 (WP_093389285.1, 212 aa)
  5-[(5-phospho-1-deoxy-D-ribulos-1-ylimino)methylamino]-1-(5-phospho-beta-D-ribosyl)imidazole-4-carboxamide + L-glutamine = D-erythro-1-(imidazol-4-yl)glycerol 3-phosphate + 5-amino-1-(5-phospho-beta-D-ribosyl)imidazole-4-carboxamide + L-glutamate + H(+)
- HisB2, Imidazole glycerol-phosphate dehydratase (COG0131; EC 4.2.1.19): QC826_RS30185 (WP_099414335.1, 196 aa)
  D-erythro-1-(imidazol-4-yl)glycerol 3-phosphate = 3-(imidazol-4-yl)-2-oxopropyl phosphate + H2O
- HisB1/GmhB, Histidinol phosphatase, HAD superfamily (COG0241; EC 3.1.3.15): QC826_RS02970 (WP_099415619.1, 188 aa)
  L-histidinol phosphate + H2O = L-histidinol + phosphate
Not found in this genome: HIS2 (COG1387), HisD (COG0141)
